# Terpenoid backbone biosynthesis - Colias croceus (clouded yellow)
KEGG pathway ccrc00900
Organism: Colias croceus (clouded yellow) (Eukaryotes > Animals > Insects > Lepidoptera)
Derived from the reference map by orthology, which does not show that the pathway is active here.
Class: Metabolism > Metabolism of terpenoids and polyketides

Terpenoids, also known as isoprenoids, are a large class of natural products consisting of isoprene (C5) units. There are two biosynthetic pathways, the mevalonate pathway and the non-mevalonate pathway or the MEP/DOXP pathway, for the terpenoid building blocks: isopentenyl diphosphate (IPP) and dimethylallyl diphosphate (DMAPP). The action of prenyltransferases then generates higher-order building blocks: geranyl diphosphate (GPP), farsenyl diphosphate (FPP), and geranylgeranyl diphosphate (GGPP), which are the precursors of monoterpenoids (C10), sesquiterpenoids (C15), and diterpenoids (C20), respectively. Condensation of these building blocks gives rise to the precursors of sterols (C30) and carotenoids (C40). The MEP/DOXP pathway is absent in higher animals and fungi, but in green plants the MEP/DOXP and mevalonate pathways co-exist in separate cellular compartments. The MEP/DOXP pathway, operating in the plastids, is responsible for the formation of essential oil monoterpenes and linalyl acetate, some sesquiterpenes, diterpenes, and carotenoids and phytol. The mevalonate pathway, operating in the cytosol, gives rise to triterpenes, sterols, and most sesquiterpenes.

[C10-C20 isoprenoid biosynthesis, non-plant eukaryotes (module M00367, complete in this genome)]
(1) Dimethylallyl diphosphate + Isopentenyl diphosphate => Geranyl diphosphate. Dimethylallyl diphosphate + Isopentenyl diphosphate <=> Diphosphate + Geranyl diphosphate (R01658, EC 2.5.1.1). Catalysed by farnesyl diphosphate synthase: Fps (123698925); geranylgeranyl diphosphate synthase, type III: 123693069, qm (123693071), 123693447, 123698487, 123698570.
(2) Geranyl diphosphate + Isopentenyl diphosphate => trans,trans-Farnesyl diphosphate. Geranyl diphosphate + Isopentenyl diphosphate <=> Diphosphate + trans,trans-Farnesyl diphosphate (R02003, EC 2.5.1.10). Catalysed by farnesyl diphosphate synthase: Fps; geranylgeranyl diphosphate synthase, type III: 123693069, qm, 123693447, 123698487, 123698570.
(3) trans,trans-Farnesyl diphosphate + Isopentenyl diphosphate => Geranylgeranyl diphosphate. trans,trans-Farnesyl diphosphate + Isopentenyl diphosphate <=> Diphosphate + Geranylgeranyl diphosphate (R02061, EC 2.5.1.29). Catalysed by geranylgeranyl diphosphate synthase, type III: 123693069, qm, 123693447, 123698487, 123698570.

[C5 isoprenoid biosynthesis, mevalonate pathway (module M00095, partly present)]
(1) Acetyl-CoA <=> Acetoacetyl-CoA. 2 Acetyl-CoA <=> CoA + Acetoacetyl-CoA (R00238, EC 2.3.1.9). Catalysed by acetyl-CoA C-acetyltransferase: Acat1 (123697006), 123700077, 123700078.
(2) Acetoacetyl-CoA + Acetyl-CoA => (S)-3-Hydroxy-3-methylglutaryl-CoA. (S)-3-Hydroxy-3-methylglutaryl-CoA + CoA <=> Acetyl-CoA + H2O + Acetoacetyl-CoA (R01978, EC 2.3.3.10). Catalysed by hydroxymethylglutaryl-CoA synthase: Hmg-s (123698902).
(3) (S)-3-Hydroxy-3-methylglutaryl-CoA => (R)-Mevalonate. (R)-Mevalonate + CoA + 2 NADP+ <=> (S)-3-Hydroxy-3-methylglutaryl-CoA + 2 NADPH + 2 H+ (R02082, EC 1.1.1.34). Catalysed by hydroxymethylglutaryl-CoA reductase (NADPH): Hmgcr (123704086).
(4) (R)-Mevalonate => (R)-5-Phosphomevalonate. Reaction R02245. No gene is listed for this step.
(5) (R)-5-Phosphomevalonate => (R)-5-Diphosphomevalonate. ATP + (R)-5-Phosphomevalonate <=> ADP + (R)-5-Diphosphomevalonate (R03245, EC 2.7.4.2). Catalysed by phosphomevalonate kinase: Mpk (123698485).
(6) (R)-5-Diphosphomevalonate => Isopentenyl diphosphate. ATP + (R)-5-Diphosphomevalonate <=> ADP + Orthophosphate + Isopentenyl diphosphate + CO2 (R01121, EC 4.1.1.33). Catalysed by diphosphomevalonate decarboxylase: Mvd (123697756).
(7) Isopentenyl diphosphate <=> Dimethylallyl diphosphate (R01123, EC 5.3.3.2). Catalysed by isopentenyl-diphosphate Delta-isomerase: Idi (123699609).

[Further reactions]
- trans,trans-Farnesyl diphosphate => ditrans,polycis-Polyprenyl diphosphate. trans,trans-Farnesyl diphosphate + n Isopentenyl diphosphate <=> ditrans,polycis-Polyprenyl diphosphate + n Diphosphate (R05556, EC 2.5.1.87). Catalysed by ditrans,polycis-polyprenyl diphosphate synthase: Dhdds (123691656); dehydrodolichyl diphosphate syntase complex subunit NUS1: Tango14 (123696661).
- (2E,6E)-Farnesol <=> 2-trans,6-trans-Farnesal. (2E,6E)-Farnesol + NADP+ <=> 2-trans,6-trans-Farnesal + NADPH + H+ (R03264, EC 1.1.1.216). Catalysed by NADP+-dependent farnesol dehydrogenase: 123700056, 123700057.
- trans,trans-Farnesyl diphosphate => all-trans-Decaprenyl diphosphate. trans,trans-Farnesyl diphosphate + 7 Isopentenyl diphosphate <=> all-trans-Decaprenyl diphosphate + 7 Diphosphate (R09249, EC 2.5.1.91). Catalysed by decaprenyl-diphosphate synthase subunit 1: qless (123693084); decaprenyl-diphosphate synthase subunit 2: Pdss2 (123692583), 123699813, 123699814, 123704050.
- trans,trans-Farnesyl diphosphate => S-Farnesyl protein. trans,trans-Farnesyl diphosphate + Protein-cysteine <=> S-Farnesyl protein + Diphosphate (R09844, EC 2.5.1.58). Catalysed by protein farnesyltransferase subunit beta: Fntb (123699801); protein farnesyltransferase/geranylgeranyltransferase type-1 subunit alpha: Fnta (123696870).
- S-Farnesyl protein => Protein C-terminal S-farnesyl-L-cysteine. S-Farnesyl protein + H2O <=> Protein C-terminal S-farnesyl-L-cysteine + Peptide (R09845, EC 3.4.24.84). Catalysed by STE24 endopeptidase: 123696833; intramembrane prenyl-peptidase: Sras (123699605).
- Protein C-terminal S-farnesyl-L-cysteine => Protein C-terminal S-farnesyl-L-cysteine methyl ester. S-Adenosyl-L-methionine + Protein C-terminal S-farnesyl-L-cysteine <=> S-Adenosyl-L-homocysteine + Protein C-terminal S-farnesyl-L-cysteine methyl ester (R04496, EC 2.1.1.100). Catalysed by protein-S-isoprenylcysteine O-methyltransferase: ste14 (123695979).

[Compounds on the reference map, across all species]
Pyruvate; Acetyl-CoA; D-Glyceraldehyde 3-phosphate; Isopentenyl diphosphate; Dimethylallyl diphosphate; Acetoacetyl-CoA; Geranyl diphosphate; Geranylgeranyl diphosphate; (S)-3-Hydroxy-3-methylglutaryl-CoA; (R)-Mevalonate; trans,trans-Farnesyl diphosphate; (R)-5-Phosphomevalonate; (2E,6E)-Farnesol; (R)-5-Diphosphomevalonate; all-trans-Hexaprenyl diphosphate; cis-1,4-Polyisoprene; 2-trans,6-trans-Farnesal; all-trans-Nonaprenyl diphosphate; all-trans-Octaprenyl diphosphate; all-trans-Heptaprenyl diphosphate; Protein C-terminal S-farnesyl-L-cysteine; di-trans,poly-cis-Undecaprenyl diphosphate; Protein C-terminal S-farnesyl-L-cysteine methyl ester; Phytyl diphosphate; ditrans,polycis-Polyprenyl diphosphate; Polyprenol; 2-C-Methyl-D-erythritol 4-phosphate; 4-(Cytidine 5'-diphospho)-2-C-methyl-D-erythritol; 2-Phospho-4-(cytidine 5'-diphospho)-2-C-methyl-D-erythritol; 1-Deoxy-D-xylulose 5-phosphate; 2-C-Methyl-D-erythritol 2,4-cyclodiphosphate; 1-Hydroxy-2-methyl-2-butenyl 4-diphosphate; Isoprene; 2-cis,6-trans-Farnesyl diphosphate; all-trans-Decaprenyl diphosphate; trans,octacis-Decaprenyl diphosphate; Farnesylcysteine; 2-cis,6-cis-Farnesyl diphosphate; tritrans,heptacis-Undecaprenyl diphosphate; trans,polycis-Polyprenyl diphosphate; S-Farnesyl protein; trans,trans-Farnesyl phosphate; Isopentenyl phosphate; (R)-Mevalonate 3-phosphate; (R)-Mevalonate 3,5-bisphosphate; trans-Anhydromevalonate 5-phosphate

[Modules complete in this genome]
- C10-C20 isoprenoid biosynthesis, non-plant eukaryotes (M00367)

[Related pathways]
- Glycolysis / Gluconeogenesis; Steroid biosynthesis; Ubiquinone and other terpenoid-quinone biosynthesis; Cysteine and methionine metabolism; N-Glycan biosynthesis
